PlantSEED subsystem: Arginine metabolism and urea cycle

Organism: Oryza sativa Japonica Group. PlantSEED functional roles with their genes and reactions; genes were assigned by protein similarity to curated Arabidopsis enzymes.

Carbamoyl-phosphate synthase large chain (EC 6.3.5.5)
  genes: LOC_Os01g38970.1
  H2O + 2 ATP + L-Glutamine + H2CO3 <=> 2 ADP + Phosphate + L-Glutamate + 2 H+ + Carbamoylphosphate
Carbamoyl-phosphate synthase small chain (EC 6.3.5.5)
  genes: LOC_Os02g47850.1
  H2O + 2 ATP + L-Glutamine + H2CO3 <=> 2 ADP + Phosphate + L-Glutamate + 2 H+ + Carbamoylphosphate
N-acetylglutamate synthase (EC 2.3.1.1)
  genes: LOC_Os03g17120.1, LOC_Os03g31690.1, LOC_Os07g39690.1
  Acetyl-CoA + L-Glutamate <=> CoA + H+ + N-Acetyl-L-glutamate
Acetylglutamate kinase (EC 2.7.2.8)
  genes: LOC_Os04g46460.2, LOC_Os02g44000.1
  ATP + N-Acetyl-L-glutamate <=> ADP + n-acetylglutamyl-phosphate
N-acetyl-gamma-glutamyl-phosphate reductase (EC 1.2.1.38)
  genes: LOC_Os03g42110.1, LOC_Os10g35170.1
  NADP + Phosphate + 2-Acetamido-5-oxopentanoate <=> NADPH + H+ + n-acetylglutamyl-phosphate
Acetylornithine deacetylase (EC 3.5.1.16)
  genes: LOC_Os02g46520.1
  H2O + N-Acetylornithine <=> Acetate + Ornithine
Ornithine carbamoyltransferase (EC 2.1.3.3)
  genes: LOC_Os02g47590.1
  Ornithine + Carbamoylphosphate <=> Phosphate + H+ + Citrulline
Argininosuccinate synthase (EC 6.3.4.5)
  genes: LOC_Os12g13320.1, LOC_Os11g19770.1
  ATP + L-Aspartate + Citrulline <=> PPi + AMP + H+ + L-Argininosuccinate
Argininosuccinate lyase (EC 4.3.2.1)
  genes: LOC_Os03g60976.1, LOC_Os03g60992.1, LOC_Os03g19280.1
  L-Argininosuccinate <=> L-Arginine + Fumarate
Arginase (EC 3.5.3.1)
  genes: LOC_Os04g01590.1
  H2O + L-Arginine => Ornithine + Urea
Urease (EC 3.5.1.5)
  genes: ChrSy.fgenesh.mRNA.49
  H2O + 2 H+ + Urea => CO2 + 2 NH3
Acetylornithine aminotransferase (EC 2.6.1.11)
  genes: LOC_Os07g27780.1, LOC_Os05g03830.1
  2-Oxoglutarate + N-Acetylornithine <=> L-Glutamate + 2-Acetamido-5-oxopentanoate
Glutamate N-acetyltransferase (EC 2.3.1.35)
  genes: LOC_Os03g17120.1
  L-Glutamate + N-Acetylornithine <=> Ornithine + N-Acetyl-L-glutamate

Class: Amino acids

MetaCyc pathways covered: L-arginine biosynthesis II (acetyl cycle); L-ornithine biosynthesis I; nitric oxide biosynthesis II (mammals); urea degradation II